Organism: Virgibacillus chiguensis. Proteins placed by automatic annotation (unreviewed entries).

Member: glucose-6-phosphate isomerase (EC 5.3.1.9). Genes: pgi (SAMN05421807_11392, A0A1M5VS33)
  alpha-D-glucose 6-phosphate = beta-D-fructose 6-phosphate [RHEA:11816]
Member: triose-phosphate isomerase (EC 5.3.1.1). Genes: tpiA (SAMN05421807_106101, A0A1M5S971)
  D-glyceraldehyde 3-phosphate = dihydroxyacetone phosphate [RHEA:18585]
Member: phosphoenolpyruvate carboxykinase (ATP) (EC 4.1.1.49). Genes: pckA (SAMN05421807_1307, A0A1M5XM21)
  oxaloacetate + ATP = phosphoenolpyruvate + ADP + CO2 [RHEA:18617]
Member: L-serine ammonia-lyase (EC 4.3.1.17). Genes: SAMN05421807_102140 (A0A1M5NBD2), SAMN05421807_107119 (A0A1M5T543), SAMN05421807_107121 (A0A1M5T5R3)
  L-serine = pyruvate + NH4(+) [RHEA:19169]

Pathway: gluconeogenesis (carbohydrate biosynthesis) in Virgibacillus chiguensis.
